Cysteine Metabolism in Moraxella ovis 199 55
Subsystem of EMBL GEMs Moraxella ovis 199 55, a genome-scale metabolic model of Moraxella ovis 199 55. It holds 11 reactions and 12 genes.
The model file names no subsystems; reactions are grouped by the subsystem or pathway that their identifiers have in BiGG, VMH, KEGG or MetaCyc, so a group may be only a fragment of its pathway.

reaction | equation | compartment | EC | gene rule | PMID
AMPTASECG: Alanyl aminopeptidase (cys-gly) | Cys-Gly + H2O -> L-Cysteine + Glycine | cytosol | 3.4.13.18 | WP_063513273.1 or WP_063514305.1 or WP_063514419.1 or WP_063514611.1 | -
AHSERL4: Cysteine synthase  Thiosulfate | O-Acetyl-L-serine + Reduced thioredoxin + Thiosulfate <-> Acetate + L-Cysteine + H+ + Sulfite + Oxidized thioredoxin | cytosol | 2.5.1.47, 2.5.1.49, 4.2.99.8 | - | -
CYSDSF: Cysteine desulfurase | L-Cysteine -> L-Alanine + Sulfur | cytosol | - | WP_063514305.1 | -
SADT2: Sulfate adenyltransferase | ATP + GTP + H2O + Sulfate -> Adenosine 5'-phosphosulfate + GDP + Phosphate + Diphosphate | cytosol | 2.7.7.4 | WP_063514600.1 | -
ADSK: Adenylyl-sulfate kinase | Adenosine 5'-phosphosulfate + ATP -> ADP + H+ + 3'-Phosphoadenylyl sulfate | cytosol | 2.7.1.25 | WP_063513883.1 | -
PAPSR: Phosphoadenylyl-sulfate reductase (thioredoxin) | 3'-Phosphoadenylyl sulfate + Reduced thioredoxin -> 2 H+ + Adenosine 3',5'-bisphosphate + Sulfite + Oxidized thioredoxin | cytosol | 1.8.4.8 | WP_063514638.1 | -
BPNT: 3',5'-bisphosphate nucleotidase | H2O + Adenosine 3',5'-bisphosphate -> AMP + Phosphate | cytosol | 3.1.3.7 | - | -
PAPSR2: Phosphoadenylyl-sulfate reductase (glutaredoxin) | Glutaredoxin (reduced) + 3'-Phosphoadenylyl sulfate -> Glutaredoxin (oxidized) + 2 H+ + Adenosine 3',5'-bisphosphate + Sulfite | cytosol | 1.8.4.8 | WP_036362211.1 or WP_063513770.1 | -
SERAT: Serine O-acetyltransferase | Acetyl-CoA + L-Serine <-> O-Acetyl-L-serine + CoA | cytosol | 2.3.1.30 | WP_063514963.1 | -
CYSS: Cysteine synthase | O-Acetyl-L-serine + Hydrogen sulfide -> Acetate + L-Cysteine + H+ | cytosol | 2.5.1.65 | WP_063514732.1 or WP_063514809.1 | -
SLCYSS: O-acetyl-L-serine sulfhydrylase | O-Acetyl-L-serine + Thiosulfate -> Acetate + S-Sulfo-L-cysteine | cytosol | 2.5.1.47 | WP_063514732.1 | -